MapMan bin: Cell wall organisation > sporopollenin
Species: Cenchrus purpureus
Database: MapMan bin assignment (PLAZA 5.0)
Identifier: 21.8
Parent bin: Cell wall organisation
Child terms with annotated genes: Cell wall organisation > sporopollenin > biosynthesis (24); Cell wall organisation > sporopollenin > export (1); Cell wall organisation > sporopollenin > exine wall formation (6)

Cell wall organisation > sporopollenin > biosynthesis (24):
- GWHGAORA023488
- GWHGAORA063899
- GWHGAORA008351
- GWHGAORA013294
- GWHGAORA035706
- GWHGAORA026361
- GWHGAORA026351
- GWHGAORA022644
- GWHGAORA061972
- GWHGAORA047809
- GWHGAORA054634
- GWHGAORA011982
- GWHGAORA036929
- GWHGAORA018353
- GWHGAORA064516
- GWHGAORA041515
- GWHGAORA047367
- GWHGAORA008917
- GWHGAORA052232
- GWHGAORA054613
- GWHGAORA019424
- GWHGAORA024065
- GWHGAORA048126
- GWHGAORA007960

Cell wall organisation > sporopollenin > export (1):
- GWHGAORA029549

Cell wall organisation > sporopollenin > exine wall formation (6):
- GWHGAORA001764
- GWHGAORA004322
- GWHGAORA020347
- GWHGAORA039252
- GWHGAORA050310
- GWHGAORA050339
